Organism: Mycobacterium conspicuum. Proteins placed by automatic annotation (unreviewed entries).

Sub-pathway: D-glyceraldehyde 3-phosphate and glycerone phosphate from D-glucose
Step 2 of 4: glucose-6-phosphate isomerase (EC 5.3.1.9). Genes: pgi (MCNS_43930, A0A1X1T0Q8)
  alpha-D-glucose 6-phosphate = beta-D-fructose 6-phosphate [RHEA:11816]
Step 3 of 4: 6-phosphofructokinase (EC 2.7.1.11); tagatose-6-phosphate kinase (EC 2.7.1.144). Genes: pfkA (MCNS_14400, A0A1X1TGS2)
  beta-D-fructose 6-phosphate + ATP = beta-D-fructose 1,6-bisphosphate + ADP + H(+) [RHEA:16109]
  D-tagatofuranose 6-phosphate + ATP = D-tagatofuranose 1,6-bisphosphate + ADP + H(+) [RHEA:12420]
Step 4 of 4: fructose-bisphosphate aldolase (EC 4.1.2.13). Genes: fba (MCNS_02300, A0A1X1SSJ5)
  beta-D-fructose 1,6-bisphosphate = D-glyceraldehyde 3-phosphate + dihydroxyacetone phosphate [RHEA:14729]

Sub-pathway: D-glyceraldehyde 3-phosphate from glycerone phosphate
Step 1 of 1: triose-phosphate isomerase (EC 5.3.1.1). Genes: tpiA (MCNS_21490, A0A1X1TFI9)
  D-glyceraldehyde 3-phosphate = dihydroxyacetone phosphate [RHEA:18585]

Sub-pathway: pyruvate from D-glyceraldehyde 3-phosphate
Step 2 of 5: phosphoglycerate kinase (EC 2.7.2.3). Genes: pgk (MCNS_21480, A0A1X1TFJ5)
  (2R)-3-phosphoglycerate + ATP = (2R)-3-phospho-glyceroyl phosphate + ADP [RHEA:14801]
Step 3 of 5: phosphoglycerate mutase (2,3-diphosphoglycerate-dependent) (EC 5.4.2.11); phosphoglycerate mutase (2,3-diphosphoglycerate-independent) (EC 5.4.2.12). Genes: gpmA (MCNS_03760, A0A7I7Y873)
  (2R)-2-phosphoglycerate = (2R)-3-phosphoglycerate [RHEA:15901]
Step 4 of 5: phosphopyruvate hydratase (EC 4.2.1.11). Genes: eno (MCNS_42860, A0A1X1T907)
  (2R)-2-phosphoglycerate = phosphoenolpyruvate + H2O [RHEA:10164]
Step 5 of 5: pyruvate kinase (EC 2.7.1.40). Genes: pyk (MCNS_23480, A0A7I7YC28)
  pyruvate + ATP = phosphoenolpyruvate + ADP + H(+) [RHEA:18157]

Not placed at a step:
Other members. Genes: MCNS_54610 (A0A1X1T619)

Pathway: glycolysis (carbohydrate degradation) in Mycobacterium conspicuum.
